FAD biosynthesis in Nocardia nova

Class: Cofactor biosynthesis. Proteins placed by automatic annotation (unreviewed entries).

Sub-pathway: FAD from FMN
Step 1 of 1: FAD synthase (EC 2.7.7.2); riboflavin kinase (EC 2.7.1.26). Genes: C5F51_10940 (A0A2S6A9R0)
  FMN + ATP + H(+) = FAD + diphosphate [RHEA:17237]
  riboflavin + ATP = FMN + ADP + H(+) [RHEA:14357]
